Organism: Quercus lobata
Source: ValleyoakCyc enzyme list, placed on PMN pathways by enzyme name (computationally predicted pathway/genome database)

Reaction steps:
1. L-arginine + H+ => agmatine + CO2 (EC 4.1.1.19; location: periplasm (sensu Gram-negative Bacteria), cytosol)
   enzyme: arginine decarboxylase, biosynthetic, encoded by QL11P009243, QL11P046480
2. H2O + agmatine => ammonium + N-carbamoylputrescine (EC 3.5.3.12)
   enzyme: agmatine deaminase, encoded by QL10P021731, QL10P021836
3. 2 H+ + N-carbamoylputrescine + H2O => putrescine + CO2 + ammonium (EC 3.5.1.53)
   enzyme: N-carbamoylputrescine amidohydrolase, encoded by QL01P012128
4. H2O + L-arginine => urea + L-ornithine (EC 3.5.3.1)
   enzyme: arginase, encoded by QL08P052832
5. L-ornithine + H+ => putrescine + CO2 (EC 4.1.1.17)
   enzyme: ornithine decarboxylase, encoded by QL02P013034, QL02P013060
6. S-adenosyl-L-methionine + H+ => S-adenosyl 3-(methylsulfanyl)propylamine + CO2 (EC 4.1.1.50)
   enzyme: S-adenosylmethionine decarboxylase, encoded by QL06P006146, QL06P007163, QL02P054330, QL02P094421
7. putrescine + S-adenosyl 3-(methylsulfanyl)propylamine => H+ + spermidine + S-methyl-5'-thioadenosine (EC 2.5.1.16)
   enzyme: spermidine synthase, encoded by QL03P061719, QL10P012202
8. spermidine + S-adenosyl 3-(methylsulfanyl)propylamine => H+ + spermine + S-methyl-5'-thioadenosine (EC 2.5.1.22)
   enzyme: spermine synthase, encoded by QL09P010247

Genes (15): QL11P009243, QL11P046480, QL10P021731, QL10P021836, QL01P012128, QL08P052832, QL02P013034, QL02P013060, BUD2, QL06P007163, SAMDC, QL02P094421, SPDS1, QL10P012202, SPDS3

Pathway name: superpathway of polyamine biosynthesis II

Identifier: POLYAMINSYN3-PWY
Synonyms: polyamn
Pathway class: Amide, Amidine, Amine, and Polyamine Biosynthesis
Sub-pathways: spermidine biosynthesis I; putrescine biosynthesis III; putrescine biosynthesis II
Evidence in the reference record: computational

Summary (from the reference record of this pathway):
The polyamines (the most common of which are putrescine, spermidine, and spermine) are a group of positively charged organic polycations that are involved in many biological processes, including binding to nucleic acids, stabilizing membranes, and stimulating several enzymes [PMID 3157043, 4873311, 1409623, 2185470]. While it is clear that polyamines are essential for normal cell growth, we still do not fully understand their specific molecular functions in vivo [PMID 3157043]. putrescine and spermidine are found in all life forms, and spermine is found mostly in eukaryotes. In plants, the biosynthesis of polyamines proceeds through N-carbamoylputrescine. The enzyme involved in reaction from N-carbamoylputrescine to putrescine has recently been described [PMID 12435743].
